A KEGG organism pathway
Organism: Anaerohalosphaera lusitana (Prokaryotes > Bacteria > Planctomycetota > Anaerohalosphaera)
Derived from the reference map by orthology, which does not show that the pathway is active here.

## Reactions
L-Tyrosine <=> 3-(4-Hydroxyphenyl)pyruvate. L-Tyrosine + 2-Oxoglutarate <=> 3-(4-Hydroxyphenyl)pyruvate + L-Glutamate (R00734, EC 2.6.1.1, 2.6.1.9). Catalysed by aspartate aminotransferase: STSP2_02185, patA (STSP2_02342); histidinol-phosphate aminotransferase: hisC (STSP2_00784).
3,4-Dihydroxyphenylethyleneglycol <=> 3,4-Dihydroxymandelaldehyde. 3,4-Dihydroxyphenylethyleneglycol + NAD+ <=> 3,4-Dihydroxymandelaldehyde + NADH + H+ (R04880, EC 1.1.1.1). Catalysed by acetaldehyde dehydrogenase / alcohol dehydrogenase: adhE (STSP2_02149).

This pathway is Tyrosine metabolism - Anaerohalosphaera lusitana.
KEGG pathway alus00350
Class: Metabolism > Amino acid metabolism
